Selenocompound metabolism - Chitinophaga agri
KEGG pathway chih00450
Organism: Chitinophaga agri (Prokaryotes > Bacteria > Bacteroidota > Chitinophaga)
Genes are placed on KEGG's reference pathway by orthology. The organism may not use every step.
Class: Metabolism > Metabolism of other amino acids

[Reactions]
- L-Selenocysteine => L-Alanine + Hydrogen selenide. L-Selenocysteine + Reduced acceptor <=> Hydrogen selenide + L-Alanine + Acceptor (R03599, EC 4.4.1.16). Catalysed by cysteine desulfurase / selenocysteine lyase: GWR21_06765.
- L-Seryl-tRNA(Sec) + Selenophosphoric acid => L-Selenocysteinyl-tRNA(Sec). L-Seryl-tRNA(Sec) + Selenophosphoric acid <=> L-Selenocysteinyl-tRNA(Sec) + Orthophosphate (R08219, EC 2.9.1.1). Catalysed by L-seryl-tRNA(Ser) seleniumtransferase: GWR21_11790.
- Selenate => Adenylyl selenate. ATP + Selenate <=> Diphosphate + Adenylyl selenate (R04929, EC 2.7.7.4). Catalysed by sulfate adenylyltransferase subunit 1: GWR21_25560; sulfate adenylyltransferase subunit 2: GWR21_25565.
- Se-Methyl-L-selenocysteine => Methaneselenol. Se-Methyl-L-selenocysteine + H2O <=> Pyruvate + Ammonia + Methaneselenol (R09366, EC 4.4.1.1). Catalysed by cystathionine gamma-lyase: GWR21_18100.
- L-Selenocystathionine => Selenohomocysteine. L-Selenocystathionine + H2O <=> Selenohomocysteine + Ammonia + Pyruvate (R04941, EC 4.4.1.13). Catalysed by cysteine-S-conjugate beta-lyase: GWR21_03295.
- Selenohomocysteine => L-Selenomethionine. Selenohomocysteine + 5-Methyltetrahydropteroyltri-L-glutamate <=> L-Selenomethionine + Tetrahydropteroyltri-L-glutamate (R09365, EC 2.1.1.13, 2.1.1.14). Catalysed by 5-methyltetrahydrofolate--homocysteine methyltransferase: metH (GWR21_20020), GWR21_20025; 5-methyltetrahydropteroyltriglutamate--homocysteine methyltransferase: metE (GWR21_11880).
- L-Selenomethionine => Methaneselenol. L-Selenomethionine + H2O <=> Methaneselenol + Ammonia + 2-Oxobutanoate (R04770, EC 4.4.1.1). Catalysed by cystathionine gamma-lyase: GWR21_18100.
- L-Selenomethionine => Selenomethionyl-tRNA(Met). ATP + L-Selenomethionine + tRNA(Met) <=> AMP + Diphosphate + Selenomethionyl-tRNA(Met) (R04773, EC 6.1.1.10). Catalysed by methionyl-tRNA synthetase: metG (GWR21_14570).
- Selenite => Hydrogen selenide. Hydrogen selenide + 3 NADP+ + 3 H2O <=> Selenite + 3 NADPH + 5 H+ (R03596, EC 1.8.1.9). Catalysed by thioredoxin reductase (NADPH): trxB (GWR21_10925), GWR21_22175.
- Methylselenic acid => Methaneselenol. 2 NADPH + 2 H+ + Methylselenic acid <=> 2 NADP+ + 2 H2O + Methaneselenol (R09372, EC 1.8.1.9). Catalysed by thioredoxin reductase (NADPH): trxB, GWR21_22175.
